pyrimidine salvage pathway

Organism: Catharanthus roseus
Source: CroseusCyc enzyme list, placed on PMN pathways by enzyme name (computationally predicted pathway/genome database)

Identifier: PWYQT-4445
Pathway class: Pyrimidine Nucleotide Biosynthesis
Linked pathways: 5-phospho-α-D-ribose 1-diphosphate -> PRPP biosynthesis; UMP -> UMP biosynthesis I

Summary (from the reference record of this pathway):
General background: Pyrimidine nucleotide are essential compounds required in a plethora of metabolic events that ensure normal growth, development and reproduction of plants [PMID 16669783]. As true for the nucleotides fabricated in the superpathway of purine nucleotides de novo biosynthesis I pyrimidines are produced in a energy consuming biosynthetic pathway (see UMP biosynthesis), hence plants have developed ways to recycle nucleosides and components in metabolic low-cost pathways such as in the pyrimidine salvage pathway (this pathway). It appears that a tight correlation exists in plants which connects pyrimidine de novo biosynthesis and salvage pathway in a coordinately regulated manner [PMID 15820655]. When cells are at rest the demand for nucleotides can be generally satisfied by reusing preformed nucleosides and bases through the corresponding salvage pathways. It has also been reported that in time of high requisition such as germination, pollen tube growth, flowering, and seed set the salvage pathway appears to be the preferred source for nucleotide production during the first few hours which only later on switches over to the de novo biosynthesis of pyrimidine nucleotides [PMID 14977572]. About the pathway: Uridine 5'-monophosphate (UMP) is the end product of the de novo biosynthesis. UMP can be recycled via two compounds involved in pyrimidine metabolism, i.e. the base uracil and the nucleoside uridine. Uracil is the only base that can be directly reused whereas pyrimidine nucleosides such as uridine and cytidine are restored to their corresponding nucleotides UMP and CMP, respectively [PMID 5075284]. The only enzyme that has been functionally characterized in the Arabidopsis pathway is the bi-functional uridine kinase/ uracil phosphoribosyltransferase (AtUK/UPRT1). The uridine kinase activity was found in the N-terminal region of the gene whereas the uracil phosphoribosyltransferase activity was located in the C-terminal region. The molecular function of UK, i.e. catalyzing the formation of uridine 5'-monophosphate (UMP) from uridine and adenine 5'-triphosphate (ATP) and UPRT, i.e. catalyzing the formation of UMP from uracil and phosphoribosyl-α-1-pyrophosphate (PRPP), respectively was confirmed in mutants and double mutants of E. coli [PMID 17143579]. It has been shown that certain enzymes involved in salvage pathways e.g. uracil phosphoribosyltransferase (UPRT) exist in small gene families in plants with the isoforms being differentially expressed either in the cytosol or plastids [PMID 15806101] [PMID 14593172]. The two other enzymes of the Arabidopsis pyrimidine salvage pathway, i.e. the pyrimidin specific 5'-nucleotidase (EC 3.1.3.5) and the uridine nucleosidase (EC 3.2.2.3) have not yet been cloned and remain to be characterized.

Steps:
1. uridine + H2O => D-ribofuranose + uracil (EC 3.2.2.3; URIDINE-NUCLEOSIDASE-RXN)
   enzyme: uridine nucleosidase, encoded by CRO_113902
   follows step 3
2. 5-phospho-α-D-ribose 1-diphosphate + uracil => diphosphate + UMP (EC 2.4.2.9; URACIL-PRIBOSYLTRANS-RXN)
   enzyme: uracil phosphoribosyltransferase, encoded by CRO_120727, CRO_138563, CRO_134047, CRO_100893
3. UMP + H2O => uridine + phosphate (EC 3.1.3.5; RXNQT-4150)
   no enzyme is linked to this step in the database
   follows step 4
4. uridine + GTP => H+ + UMP + GDP (EC 2.7.1.48; URKI-RXN)
   no enzyme is linked to this step in the database

Genes (5): CRO_113902, CRO_120727, CRO_138563, CRO_134047, CRO_100893
